EMBL GEMs Methylomicrobium buryatense 5G: Glyoxylate and dicarboxylate metabolism
Organism: Methylomicrobium buryatense 5G
3 reactions and 5 genes.
The model file names no subsystems; reactions are grouped by the subsystem or pathway that their identifiers have in BiGG, VMH, KEGG or MetaCyc, so a group may be only a fragment of its pathway.

reaction | equation | compartment | EC | gene rule | PMID
GLYCTO1: Glycolate oxidase | Glycolate + O2 → Glyoxylate + Hydrogen peroxide | cytosol | 1.1.3.15 | WP_026130385.1 or (WP_017838972.1 and WP_017838973.1 and WP_017838974.1) | -
GLXO1: Glyoxylate oxidase | Glyoxylate + H2O + Nicotinamide adenine dinucleotide → 2 H+ + Nicotinamide adenine dinucleotide - reduced + Oxalate | cytosol | - | - | -
GLYO1: Glycine oxidase | Glycine + H2O + O2 → Glyoxylate + Hydrogen peroxide + Ammonium | cytosol | 1.4.3.19, 1.4.3.3 | WP_017841858.1 | -

Genes: WP_026130385.1, WP_017838972.1, WP_017838973.1, WP_017838974.1, WP_017841858.1